Organism: Sus scrofa

Receptors in cell-cell communication lists:
- FGFR1: listed by ConnectomeDB2025; inferred from the human pair; PMID 16597617
- FGFR2: listed by ConnectomeDB2025; inferred from the human pair; PMID 16597617
- FGFR3: listed by ConnectomeDB2025; inferred from the human pair; PMID 15781473, 16597617
- FGFR4: listed by ConnectomeDB2025; inferred from the human pair; PMID 16597617
- GLG1: listed by ConnectomeDB2025; inferred from the human pair; PMID 20023171

Ligand: FGF18